MapMan bin: Phytohormone action > brassinosteroid > biosynthesis > steroid 5-alpha-reductase (DET2)
Species: Miscanthus sinensis
Database: MapMan bin assignment (PLAZA 5.0)
Identifier: 11.3.1.3
Parent bin: Phytohormone action > brassinosteroid > biosynthesis

Genes assigned to this bin (3):
- Misin05G336000
- Misin06G333700
- Misin08G251400
